EMBL GEMs Thermosulfidibacter takaii ABI70S6: Lipopolysaccharide Biosynthesis / Recycling
Organism: Thermosulfidibacter takaii ABI70S6
52 reactions and 19 genes.
The model file names no subsystems; reactions are grouped by the subsystem or pathway that their identifiers have in BiGG, VMH, KEGG or MetaCyc, so a group may be only a fragment of its pathway.

reaction | equation | compartment | EC | gene rule | PMID
KDOPS: 3-deoxy -D-manno-octulosonic -acid 8-phosphate synthase | D-Arabinose 5-phosphate + H2O + Phosphoenolpyruvate => 3-Deoxy-D-manno-octulosonate 8-phosphate + Phosphate | cytosol | 2.5.1.55 | WP_068550003.1 | -
KDOPP: 3-deoxy-manno-octulosonate-8-phosphatase | H2O + 3-Deoxy-D-manno-octulosonate 8-phosphate => 3-Deoxy-D-manno-2-octulosonate + Phosphate | cytosol | 3.1.3.45 | WP_068549167.1 | -
KDOCT2: 3-deoxy-manno-octulosonate cytidylyltransferase | CTP + 3-Deoxy-D-manno-2-octulosonate => CMP-3-deoxy-D-manno-octulosonate + Diphosphate | cytosol | 2.7.7.38 | WP_068550005.1 | -
MOAT: 3-deoxy-D-manno-octulosonic acid transferase | CMP-3-deoxy-D-manno-octulosonate + 2,3,2'3'-Tetrakis(beta-hydroxymyristoyl)-D-glucosaminyl-1,6-beta-D-glucosamine 1,4'-bisphosphate => CMP + H+ + KDO-lipid IV(A) | cytosol | 2.4.99.12 | WP_083498630.1 | -
MOAT2: 3-deoxy-D-manno-octulosonic acid transferase | CMP-3-deoxy-D-manno-octulosonate + KDO-lipid IV(A) => CMP + H+ + KDO(2)-lipid IV(A) | cytosol | 2.4.99.13 | WP_083498630.1 | -
EDTXS1: Endotoxin Synthesis (lauroyl transferase) | Dodecanoyl-ACP (n-C12:0ACP) + KDO(2)-lipid IV(A) => Acyl carrier protein + KDO(2)-lipid IV(A) with laurate | cytosol | 2.3.1.241 | - | -
UAGAAT: UDP-N-acetylglucosamine acyltransferase | (R)-3-Hydroxytetradecanoyl-[acyl-carrier protein] + UDP-N-acetyl-D-glucosamine <=> Acyl carrier protein + UDP-3-O-(3-hydroxytetradecanoyl)-N-acetylglucosamine | cytosol | 2.3.1.129 | WP_068549712.1 | -
UAGAATN: UDP-2-N-acetylglucose-2,3-diamine acyltransferase | (R)-3-Hydroxytetradecanoyl-[acyl-carrier protein] + UDP-2-N-acetylglucose-2,3-diamine <=> Acyl carrier protein + H+ + UDP-3-N-(3-hydroxytetradecanoyl)-2-N-acetylglucosediamine | cytosol | - | WP_068549712.1 | -
UHGADAN: UDP-3-N-2-N-acetylglucosediamine deacetylase | H2O + UDP-3-N-(3-hydroxytetradecanoyl)-2-N-acetylglucosediamine => Acetate + UDP-3-N-(3-hydroxytetradecanoyl)-glucose-2,3-diamine | cytosol | - | WP_068549233.1 | -
U23GAATN: UDP-3-N-(3-hydroxymyristoyl)glucosediamine 2-N-acyltransferase | (R)-3-Hydroxytetradecanoyl-[acyl-carrier protein] + UDP-3-N-(3-hydroxytetradecanoyl)-glucose-2,3-diamine => Acyl carrier protein + H+ + UDP-2,3-bis(3-hydroxytetradecanoyl)glucosediamine | cytosol | - | WP_068550623.1 | -
LPADSSN: Lipid A disaccaride synthase (glucosediaminyl) | 2,3-Bis(3-hydroxytetradecanoyl)-beta-D-glucosediamine 1-phosphate + UDP-2,3-bis(3-hydroxytetradecanoyl)glucosediamine => H+ + UDP + Lipid A Disaccharide (glucosediaminyl) | cytosol | - | WP_068549193.1 | -
TDSKN: Tetraacyldisaccharide 4'kinase (glucosediaminyl) | ATP + Lipid A Disaccharide (glucosediaminyl) => ADP + H+ + 2,3,2'3'-Tetrakis(beta-hydroxymyristoyl)-D-glucosaminyl-1,6-beta-D-glucosediaminyl 1,4'-bisphosphate | cytosol | - | WP_083498605.1 | -
MOATN: 3-deoxy-D-manno-octulosonic acid transferase (glucosediaminyl) | CMP-3-deoxy-D-manno-octulosonate + 2,3,2'3'-Tetrakis(beta-hydroxymyristoyl)-D-glucosaminyl-1,6-beta-D-glucosediaminyl 1,4'-bisphosphate => CMP + H+ + KDO-lipid IV(A) (glucosediaminyl) | cytosol | - | WP_083498630.1 | -
MOAT2N: 3-deoxy-D-manno-octulosonic acid transferase (glucosediaminyl) | CMP-3-deoxy-D-manno-octulosonate + KDO-lipid IV(A) (glucosediaminyl) => CMP + H+ + KDO(2)-lipid IV(A) (glucosediaminyl) | cytosol | - | WP_083498630.1 | -
EDTXS1N: Endotoxin Synthesis (lauroyl transferase) (glucosediaminyl) | Dodecanoyl-ACP (n-C12:0ACP) + KDO(2)-lipid IV(A) (glucosediaminyl) => Acyl carrier protein + KDO(2)-lipid IV(A) with laurate (glucosediaminyl) | cytosol | - | - | -
EDTXS2N: Endotoxin Synthesis (myristoyl transferase) (glucosediaminyl) | Myristoyl-ACP (n-C14:0ACP) + KDO(2)-lipid IV(A) with laurate (glucosediaminyl) => Acyl carrier protein + KDO(2)-lipid (A) (glucosediaminyl) | cytosol | - | - | -
HEPT1N: Heptosyltransferase I (LPS core synthesis) (glucosediaminyl) | ADP-L-glycero-D-manno-heptose + KDO(2)-lipid (A) (glucosediaminyl) => ADP + H+ + Heptosyl-kdo2-lipidA (glucosediaminyl) | cytosol | - | WP_083498650.1 | -
HEPT2N: Heptosyltransferase II (LPS core synthesis) (glucosediaminyl) | ADP-L-glycero-D-manno-heptose + Heptosyl-kdo2-lipidA (glucosediaminyl) => ADP + H+ + Heptosyl-heptosyl-kdo2-lipidA (glucosediaminyl) | cytosol | - | WP_068550715.1 | -
GLCTR4N: Glucosyltransferase (LPS core synthesis) (glucosediamine) (glucosyl-(1->4Hep1)-heptosyl-(1->3)-heptosyl-(1->5)-kdo2-lipidA) | UDPglucose + Heptosyl-heptosyl-kdo2-lipidA (glucosediaminyl) => H+ + UDP + Glucosyl-heptosyl-heptosyl-kdo2-lipidA (glucosediamine) | cytosol | - | WP_068549022.1 | -
HEPT5N: Heptosyltransferase (LPS core synthesis) (glucosediamine) (heptosyl-(1->3Hep2)-glucosyl-(1->4Hep1)-heptosyl-(1->3)-heptosyl-(1->5)-kdo2-lipidA) | ADP-L-glycero-D-manno-heptose + Glucosyl-heptosyl-heptosyl-kdo2-lipidA (glucosediamine) => ADP + H+ + Heptosyl-glucosyl-heptosyl-heptosyl-kdo2-lipidA (glucosediamine) | cytosol | - | - | -
GM2LIPAabcpp: Geobacter metallireucens modelified lipid A transport via ABC system (periplasm) | ATP [cytosol] + H2O [cytosol] + Heptosyl-glucosyl-heptosyl-heptosyl-kdo2-lipidA (glucosediamine) [cytosol] => ADP [cytosol] + H+ [cytosol] + Phosphate [cytosol] + Heptosyl-glucosyl-heptosyl-heptosyl-kdo2-lipidA (glucosediamine) [periplasm] | several | - | WP_068549192.1 | -
LA4NTGM2pp: 4-amino-4-deoxy-L-arabinotransferase (LPS lipid A modification, periplasmic face of membrane)) | Undecaprenyl phosphate-4-amino-4-deoxy-L-arabinose + Heptosyl-glucosyl-heptosyl-heptosyl-kdo2-lipidA (glucosediamine) => Undecaprenyl phosphate + 4-Amino-4-deoxy-L-arabinose modified core oligosaccharide lipid A (G. metallireducens, variant 2) | periplasm | - | WP_068549187.1 | -
GM2LIPAabctex: G. metallireducens core lipid A transport via ABC system (periplasm to extracellular) | ATP [cytosol] + H2O [cytosol] + 4-Amino-4-deoxy-L-arabinose modified core oligosaccharide lipid A (G. metallireducens, variant 2) [periplasm] => ADP [cytosol] + H+ [cytosol] + Phosphate [cytosol] + 4-Amino-4-deoxy-L-arabinose modified core oligosaccharide lipid A (G. metallireducens, variant 2) [extracellular space] | several | - | - | -
UDCPPtppi: Undecaprenyl phosphate transport (cytoplasm to periplasm) | Undecaprenyl phosphate [periplasm] => Undecaprenyl phosphate [cytosol] | several | - | - | -
USHDN: UDP-N-2,N-3-di-(3-hydroxyacyl)glucosediamine pyrophosphatase | H2O + UDP-2,3-bis(3-hydroxytetradecanoyl)glucosediamine => 2 H+ + UMP + 2,3-Bis(3-hydroxytetradecanoyl)-beta-D-glucosediamine 1-phosphate | cytosol | - | - | -
UHGADA: UDP-3-O-acetylglucosamine deacetylase | H2O + UDP-3-O-(3-hydroxytetradecanoyl)-N-acetylglucosamine => Acetate + UDP-3-O-(3-hydroxytetradecanoyl)-D-glucosamine | cytosol | 3.5.1.108 | WP_068549233.1 | -
U23GAAT: UDP-3-O-(3-hydroxymyristoyl)glucosamine acyltransferase | (R)-3-Hydroxytetradecanoyl-[acyl-carrier protein] + UDP-3-O-(3-hydroxytetradecanoyl)-D-glucosamine => Acyl carrier protein + H+ + UDP-2,3-bis(3-hydroxytetradecanoyl)glucosamine | cytosol | 2.3.1.191 | WP_068550623.1 | -
LPADSS: Lipid A disaccaride synthase | 2,3-Bis(3-hydroxytetradecanoyl)-beta-D-glucosaminyl 1-phosphate + UDP-2,3-bis(3-hydroxytetradecanoyl)glucosamine => H+ + Lipid A Disaccharide + UDP | cytosol | 2.4.1.182 | WP_068549193.1 | -
TDSK: Tetraacyldisaccharide 4'kinase | ATP + Lipid A Disaccharide => ADP + H+ + 2,3,2'3'-Tetrakis(beta-hydroxymyristoyl)-D-glucosaminyl-1,6-beta-D-glucosamine 1,4'-bisphosphate | cytosol | 2.7.1.130 | WP_083498605.1 | -
USHD: UDP-sugar hydrolase | H2O + UDP-2,3-bis(3-hydroxytetradecanoyl)glucosamine => 2 H+ + 2,3-Bis(3-hydroxytetradecanoyl)-beta-D-glucosaminyl 1-phosphate + UMP | cytosol | 3.6.1.54 | - | -
EDTXS2: Endotoxin Synthesis (myristoyl transferase) | KDO(2)-lipid IV(A) with laurate + Myristoyl-ACP (n-C14:0ACP) => Acyl carrier protein + KDO(2)-lipid (A) | cytosol | 2.3.1.243 | - | -
HEPT1: Heptosyltransferase I (LPS core synthesis) | ADP-L-glycero-D-manno-heptose + KDO(2)-lipid (A) => ADP + H+ + Heptosyl-kdo2-lipidA | cytosol | 2.4 | WP_083498650.1 | -
HEPT2: Heptosyltransferase II (LPS core synthesis) | ADP-L-glycero-D-manno-heptose + Heptosyl-kdo2-lipidA => ADP + H+ + Heptosyl-heptosyl-kdo2-lipidA | cytosol | 2 | WP_068548747.1 or WP_068550715.1 | -
GLCTR4: Glucosyltransferase (LPS core synthesis) (glucosyl-(1->4Hep1)-heptosyl-(1->3)-heptosyl-(1->5)-kdo2-lipidA) | Heptosyl-heptosyl-kdo2-lipidA + UDPglucose => H+ + UDP + Glucosyl-heptosyl-heptosyl-kdo2-lipidA | cytosol | - | WP_068549022.1 | -
HEPT5: Heptosyltransferase (LPS core synthesis) (heptosyl-(1->3Hep2)-glucosyl-(1->4Hep1)-heptosyl-(1->3)-heptosyl-(1->5)-kdo2-lipidA) | ADP-L-glycero-D-manno-heptose + Glucosyl-heptosyl-heptosyl-kdo2-lipidA => ADP + H+ + Heptosyl-glucosyl-heptosyl-heptosyl-kdo2-lipidA | cytosol | - | - | -
GM1LIPAabcpp: Geobacter metallireucens modelified lipid A transport via ABC system (periplasm) | ATP [cytosol] + H2O [cytosol] + Heptosyl-glucosyl-heptosyl-heptosyl-kdo2-lipidA [cytosol] => ADP [cytosol] + H+ [cytosol] + Phosphate [cytosol] + Heptosyl-glucosyl-heptosyl-heptosyl-kdo2-lipidA [periplasm] | several | - | WP_068549192.1 | -
LA4NTGM1pp: 4-amino-4-deoxy-L-arabinotransferase (LPS lipid A modification, periplasmic face of membrane)) | Undecaprenyl phosphate-4-amino-4-deoxy-L-arabinose + Heptosyl-glucosyl-heptosyl-heptosyl-kdo2-lipidA => Undecaprenyl phosphate + 4-Amino-4-deoxy-L-arabinose modified core oligosaccharide lipid A (G. metallireducens, variant 1) | periplasm | - | WP_068549187.1 | -
GM1LIPAabctex: G. metallireducens core lipid A transport via ABC system (periplasm to extracellular) | ATP [cytosol] + H2O [cytosol] + 4-Amino-4-deoxy-L-arabinose modified core oligosaccharide lipid A (G. metallireducens, variant 1) [periplasm] => ADP [cytosol] + H+ [cytosol] + Phosphate [cytosol] + 4-Amino-4-deoxy-L-arabinose modified core oligosaccharide lipid A (G. metallireducens, variant 1) [extracellular space] | several | - | - | -
LIPAabcpp: Lipid A transport via ABC system (periplasm) | ATP [cytosol] + H2O [cytosol] + KDO(2)-lipid (A) [cytosol] => ADP [cytosol] + H+ [cytosol] + Phosphate [cytosol] + KDO(2)-lipid (A) [periplasm] | several | - | WP_068549192.1 | -
LIPAtex: Lipid A transport via vector (periplasm to extracellular) | KDO(2)-lipid (A) [periplasm] => KDO(2)-lipid (A) [extracellular space] | several | - | - | -
PETNT161pp: Phosphoethanolamine transferase (c-C16:1) | KDO(2)-lipid (A) + Phosphatidylethanolamine (dihexadec-9enoyl, n-C16:1) => 1,2-Diacyl-sn-glycerol (dihexadec-9-enoyl, n-C16:1) + Phosphoethanolamine KDO(2)-lipid (A) | periplasm | - | - | -
ENLIPAtex: Phosphoethanolamine lipid A transport via vector (periplasm to extracellular) | Phosphoethanolamine KDO(2)-lipid (A) [periplasm] => Phosphoethanolamine KDO(2)-lipid (A) [extracellular space] | several | - | - | -
S7PI: Sedoheptulose 7-phosphate isomerase | Sedoheptulose 7-phosphate => D-Glycero-D-manno-heptose 7-phosphate | cytosol | 5.3.1.28 | - | -
GMHEPK: D-glycero-D-manno-heptose 7-phosphate kinase | ATP + D-Glycero-D-manno-heptose 7-phosphate => ADP + D-Glycero-D-manno-heptose 1,7-bisphosphate + H+ | cytosol | - | WP_068550073.1 | -
GMHEPPA: D-glycero-D-manno-heptose 1,7-bisphosphate phosphatase | D-Glycero-D-manno-heptose 1,7-bisphosphate + H2O => D-Glycero-D-manno-heptose 1-phosphate + Phosphate | cytosol | - | - | -
GMHEPAT: D-glycero-D-manno-hepose 1-phosphate adenyltransferase | ATP + D-Glycero-D-manno-heptose 1-phosphate + H+ => ADP-D-glycero-D-manno-heptose + Diphosphate | cytosol | 2.7.7.70 | WP_068550073.1 | -
AGMHE: ADP-D-glycero-D-manno-heptose epimerase | ADP-D-glycero-D-manno-heptose => ADP-L-glycero-D-manno-heptose | cytosol | 5.1.3.20 | - | -
UACGAMDH: UDP-N-acetylglucosamine 3-dehydrogenase, NAD-dependent | Nicotinamide adenine dinucleotide + UDP-N-acetyl-D-glucosamine <=> H+ + Nicotinamide adenine dinucleotide - reduced + UDP-2-acetamido-2-deoxy-alpha-D-ribo-hexopyranos-3-ulose | cytosol | - | WP_068550774.1 | -
UACGAMOAT: UDP-2-acetamido-2-deoxy-alpha-D-ribo-hexopyranos-3-ulose 3-aminotransferase | L-Glutamate + UDP-2-acetamido-2-deoxy-alpha-D-ribo-hexopyranos-3-ulose <=> 2-Oxoglutarate + UDP-2-N-acetylglucose-2,3-diamine | cytosol | - | WP_068550614.1 | -
UDPKAAT: UDP-4''-ketopentose:UDP-4-amino-4-deoxy-L-arabinose aminotransferase | L-Glutamate + UDP-4-keto-pyranose <=> 2-Oxoglutarate + Uridine 5''-diphospho-{beta}-4-deoxy-4-amino-L-arabinose | cytosol | 2.6.1.87 | WP_068550268.1 | -
UDPGDC: UDP-glucuronate C-4'' decarboxylase | Nicotinamide adenine dinucleotide + UDP-D-glucuronate => CO2 + Nicotinamide adenine dinucleotide - reduced + UDP-4-keto-pyranose | cytosol | 1.1.1.305 | - | -
ULA4Ntppi: Transport (cytoplasm to periplasm) | Undecaprenyl phosphate-4-amino-4-deoxy-L-arabinose [cytosol] => Undecaprenyl phosphate-4-amino-4-deoxy-L-arabinose [periplasm] | several | - | - | -